Organism: Komagataeibacter rhaeticus. Proteins placed by automatic annotation (unreviewed entries).

Member: molybdopterin synthase (EC 2.8.1.12). Genes: GWK63_09150 (A0A181CBI4)
  2 [molybdopterin-synthase sulfur-carrier protein]-C-terminal-Gly-aminoethanethioate + cyclic pyranopterin phosphate + H2O = molybdopterin + 2 [molybdopterin-synthase sulfur-carrier protein]-C-terminal Gly-Gly + 2 H(+) [RHEA:26333]
Member: molybdopterin molybdotransferase (EC 2.10.1.1). Genes: GWK63_08600 (A0A181CB27)
  adenylyl-molybdopterin + molybdate = Mo-molybdopterin + AMP + H(+) [RHEA:35047]
Member: GTP 3',8-cyclase (EC 4.1.99.22). Genes: moaA (GWK63_08485, A0A181CB13)
  GTP + AH2 + S-adenosyl-L-methionine = (8S)-3',8-cyclo-7,8-dihydroguanosine 5'-triphosphate + 5'-deoxyadenosine + L-methionine + A + H(+) [RHEA:49576]
Member: cyclic pyranopterin monophosphate synthase (EC 4.6.1.17). Genes: moaC (GWK63_09535, A0A181CBL7)
  (8S)-3',8-cyclo-7,8-dihydroguanosine 5'-triphosphate = cyclic pyranopterin phosphate + diphosphate [RHEA:49580]
Other members. Genes: moaB (GWK63_12895, A0A181CDE8)

Pathway: molybdopterin biosynthesis (cofactor biosynthesis) in Komagataeibacter rhaeticus.
